LOC101501589 targets
Cicer arietinum, PlantRegMap

Product: transcription factor PIF3
Method: promoter motif matches that lie in conserved elements or pass the FunTFBS conservation filter

Targets with a functional binding site (FunTFBS) (157):
LOC101499815, LOC101504231, PIMT2, LOC101507931, LOC101498024, LOC101494416, LOC101490817, LOC101499497, LOC101501069, LOC101501957, LOC101489414, LOC101498953, LOC101513334, LOC101509255, LOC101493807, LOC101495053, LOC101495919, LOC101505262, LOC101495981, LOC101506612, LOC101515368, LOC101503802, LOC101497426, LOC101513243, LOC101497413,
LOC101494376, LOC101500717, LOC101509353, LOC101508104, LOC101514376, LOC101501911, LOC101492212, LOC101498231, LOC101514134, LOC101513464, LOC101504705, LOC101500479, LOC101495891, LOC101495503, LOC101499035, LOC101499999, LOC101489646, LOC101498818, LOC101494119, LOC101511045, LOC101496193, LOC101503965, LOC101492043, LOC101495580, LOC101512290,
LOC101514624, LOC101493918, LOC101489284, LOC101505826, LOC101488492, LOC101506916, LOC101497253, LOC101490598, LOC101515416, LOC101499694, LOC101502712, LOC101513810, LOC101489303, LOC101500897, LOC101508265, LOC101500366, LOC101489758, LOC101500763, LOC101492268, LOC101493399, LOC101494179, LOC101510840, LOC101514526, LOC101509831, LOC101491152,
LOC101500721, LOC101489582, LOC101506475, LOC101498974, LOC101493930, LOC101511469, LOC101507978, LOC101493345, LOC101502322, LOC101499800, LOC105852429, LOC101498159, LOC101508243, LOC101507463, LOC101489449, LOC101489753, LOC101504010, LOC101512409, LOC101500891, LOC101491872, LOC101493872, LOC101503317, LOC101505752, LOC101496973, LOC101512945,
LOC101504196, LOC101499002, LOC101491052, LOC101495099, LOC101491064, LOC101503117, LOC101512450, LOC101510429, LOC101511885, LOC101508440, LOC101490246, LOC101499875, LOC101490010, LOC101513859, LOC101513793, LOC101505491, LOC101489238, LOC101511142, LOC105853075, LOC105851077, LOC101496696, LOC101508469, LOC101510742, LOC101490237, LOC101491081,
TRNAV-AAC, LOC101489097, LOC101514595, LOC101488877, LOC101506843, LOC101504440, LOC101500003, LOC101492370, LOC101498780, LOC101498254, LOC101503267, LOC101492383, LOC101495575, LOC101499459, LOC101492576, LOC101515232, LOC105852464, LOC101494717, LOC101515676, LOC101508290, LOC101504517, LOC101505432, LOC101498532, LOC101495326, LOC101491048,
LOC101514800, LOC101496840, LOC101510832, LOC101512087, LOC101509804, LOC101510886, LOC101498387

Targets with a motif in a conserved element (377):
14-3-3 HP3 LOC101488390 LOC101488445 LOC101488507 LOC101488542 LOC101488581 LOC101488640 LOC101488651 LOC101488666 LOC101488702 LOC101488707 LOC101488853 LOC101488951 LOC101488965 LOC101488995 LOC101489008 LOC101489430 LOC101489665 LOC101489861 LOC101489863 LOC101489893 LOC101490186 LOC101490191 LOC101490342
LOC101490437 LOC101490801 LOC101490805 LOC101490846 LOC101490879 LOC101490973 LOC101490984 LOC101491105 LOC101491200 LOC101491246 LOC101491374 LOC101491424 LOC101491463 LOC101491775 LOC101491841 LOC101491901 LOC101492001 LOC101492033 LOC101492182 LOC101492201 LOC101492234 LOC101492288 LOC101492291 LOC101492335 LOC101492354
LOC101492490 LOC101492563 LOC101492610 LOC101492664 LOC101492843 LOC101492887 LOC101492955 LOC101493112 LOC101493134 LOC101493153 LOC101493278 LOC101493323 LOC101493383 LOC101493439 LOC101493554 LOC101493785 LOC101493851 LOC101493916 LOC101494101 LOC101494120 LOC101494171 LOC101494241 LOC101494386 LOC101494426 LOC101494559
LOC101494577 LOC101494578 LOC101494583 LOC101494603 LOC101495031 LOC101495206 LOC101495291 LOC101495331 LOC101495379 LOC101495400 LOC101495560 LOC101495669 LOC101495759 LOC101495914 LOC101495970 LOC101496169 LOC101496184 LOC101496225 LOC101496365 LOC101496425 LOC101496492 LOC101496501 LOC101496561 LOC101496587 LOC101496689
LOC101496754 LOC101496869 LOC101496910 LOC101496978 LOC101497184 LOC101497315 LOC101497332 LOC101497365 LOC101497465 LOC101497628 LOC101497771 LOC101497902 LOC101498006 LOC101498235 LOC101498472 LOC101498505 LOC101498633 LOC101498664 LOC101498756 LOC101498831 LOC101498971 LOC101498978 LOC101499127 LOC101499150 LOC101499178
LOC101499195 LOC101499203 LOC101499261 LOC101499376 LOC101499391 LOC101499405 LOC101499408 LOC101499502 LOC101499528 LOC101499717 LOC101499788 LOC101499805 LOC101499894 LOC101499932 LOC101499946 LOC101499961 LOC101500066 LOC101500067 LOC101500076 LOC101500123 LOC101500237 LOC101500425 LOC101500567 LOC101500575 LOC101500579
LOC101500677 LOC101500742 LOC101500783 LOC101500997 LOC101501022 LOC101501111 LOC101501264 LOC101501327 LOC101501352 LOC101501486 LOC101501662 LOC101501841 LOC101501925 LOC101501929 LOC101502090 LOC101502113 LOC101502125 LOC101502138 LOC101502182 LOC101502183 LOC101502294 LOC101502316 LOC101502438 LOC101502599 LOC101502666
LOC101502704 LOC101502949 LOC101502965 LOC101502996 LOC101503075 LOC101503228 LOC101503274 LOC101503352 LOC101503354 LOC101503355 LOC101503651 LOC101503674 LOC101503725 LOC101503745 LOC101503826 LOC101503871 LOC101504080 LOC101504515 LOC101504519 LOC101504614 LOC101504724 LOC101504754 LOC101504772 LOC101504829 LOC101504897
LOC101504950 LOC101504983 LOC101505031 LOC101505037 LOC101505040 LOC101505056 LOC101505092 LOC101505149 LOC101505257 LOC101505294 LOC101505375 LOC101505386 LOC101505387 LOC101505565 LOC101505817 LOC101506011 LOC101506027 LOC101506122 LOC101506191 LOC101506193 LOC101506240 LOC101506255 LOC101506350 LOC101506502 LOC101506515
LOC101506542 LOC101506671 LOC101506826 LOC101506833 LOC101506997 LOC101507085 LOC101507179 LOC101507263 LOC101507319 LOC101507352 LOC101507516 LOC101507538 LOC101507599 LOC101507612 LOC101507748 LOC101507796 LOC101507812 LOC101507836 LOC101507863 LOC101507986 LOC101508070 LOC101508361 LOC101508579 LOC101508606 LOC101508680
LOC101508805 LOC101508823 LOC101509066 LOC101509171 LOC101509277 LOC101509349 LOC101509359 LOC101509397 LOC101509414 LOC101509505 LOC101509548 LOC101509608 LOC101509645 LOC101509779 LOC101509820 LOC101509826 LOC101509949 LOC101509954 LOC101510023 LOC101510089 LOC101510171 LOC101510192 LOC101510211 LOC101510237 LOC101510439
LOC101510441 LOC101510456 LOC101510598 LOC101510618 LOC101510649 LOC101510660 LOC101510679 LOC101510706 LOC101511105 LOC101511160 LOC101511185 LOC101511210 LOC101511354 LOC101511385 LOC101511487 LOC101511597 LOC101511640 LOC101511679 LOC101511745 LOC101511767 LOC101511869 LOC101511878 LOC101512052 LOC101512054 LOC101512090
LOC101512178 LOC101512313 LOC101512321 LOC101512333 LOC101512478 LOC101512524 LOC101512525 LOC101512527 LOC101512809 LOC101512863 LOC101512899 LOC101512924 LOC101513061 LOC101513106 LOC101513108 LOC101513217 LOC101513250 LOC101513299 LOC101513321 LOC101513404 LOC101513460 LOC101513461 LOC101513498 LOC101513517 LOC101513554
LOC101513741 LOC101513777 LOC101513819 LOC101513828 LOC101513856 LOC101513868 LOC101514020 LOC101514150 LOC101514283 LOC101514284 LOC101514337 LOC101514386 LOC101514452 LOC101514540 LOC101514604 LOC101514608 LOC101514620 LOC101514723 LOC101514775 LOC101514859 LOC101514900 LOC101514916 LOC101514934 LOC101515249 LOC101515257
LOC101515295 LOC101515330 LOC101515337 LOC101515371 LOC101515435 LOC101515516 LOC101515519 LOC101515586 LOC101515739 LOC105851262 LOC105851522 LOC105851536 LOC105851539 LOC105852074 LOC105852182 LOC105852264 LOC105852371 LOC105852677 LOC105852839 psbC TRNAF-GAA TRNAK-UUU TRNAN-GUU TRNAR-ACG trnN-GUU
trnR-ACG UGT87H3
